Nitrate reduction (denitrification) in Achromobacter animicus

Class: Nitrogen metabolism. Proteins placed by automatic annotation (unreviewed entries).

Sub-pathway: dinitrogen from nitrate
Step 2 of 4: nitrite reductase (NO-forming) (EC 1.7.2.1). Genes: nirK (LMG26690_03310, A0A6S7ACS5)
  nitric oxide + Fe(III)-[cytochrome c] + H2O = Fe(II)-[cytochrome c] + nitrite + 2 H(+) [RHEA:15233]
Step 4 of 4: nitrous-oxide reductase (EC 1.7.2.4). Genes: nosZ (LMG26690_03473, A0A6S7A6A8)
  N2 + 2 Fe(III)-[cytochrome c] + H2O = nitrous oxide + 2 Fe(II)-[cytochrome c] + 2 H(+) [RHEA:43108]
